# Sme2.5_06940.1_g00003.1 targets (part 6 of 7)

Organism: Solanum melongena
Source: PlantRegMap
Method: promoter scan with the factor's binding motif, no further support

Genes with the motif in their promoter, continued:
Sme2.5_06663.1_g00009.1, Sme2.5_06666.1_g00003.1, Sme2.5_06667.1_g00005.1, Sme2.5_06673.1_g00002.1, Sme2.5_06676.1_g00001.1, Sme2.5_06679.1_g00002.1, Sme2.5_06682.1_g00005.1, Sme2.5_06685.1_g00001.1, Sme2.5_06686.1_g00004.1, Sme2.5_06686.1_g00005.1, Sme2.5_06688.1_g00005.1, Sme2.5_06692.1_g00002.1, Sme2.5_06693.1_g00002.1, Sme2.5_06694.1_g00002.1, Sme2.5_06695.1_g00003.1, Sme2.5_06703.1_g00005.1, Sme2.5_06711.1_g00001.1, Sme2.5_06711.1_g00002.1, Sme2.5_06715.1_g00001.1, Sme2.5_06721.1_g00001.1, Sme2.5_06721.1_g00006.1, Sme2.5_06725.1_g00003.1, Sme2.5_06728.1_g00002.1, Sme2.5_06732.1_g00003.1, Sme2.5_06732.1_g00004.1,
Sme2.5_06733.1_g00002.1, Sme2.5_06738.1_g00002.1, Sme2.5_06739.1_g00005.1, Sme2.5_06747.1_g00002.1, Sme2.5_06749.1_g00002.1, Sme2.5_06752.1_g00003.1, Sme2.5_06756.1_g00009.1, Sme2.5_06756.1_g00012.1, Sme2.5_06761.1_g00003.1, Sme2.5_06773.1_g00006.1, Sme2.5_06778.1_g00001.1, Sme2.5_06779.1_g00002.1, Sme2.5_06782.1_g00002.1, Sme2.5_06783.1_g00001.1, Sme2.5_06785.1_g00004.1, Sme2.5_06789.1_g00001.1, Sme2.5_06798.1_g00002.1, Sme2.5_06802.1_g00002.1, Sme2.5_06804.1_g00002.1, Sme2.5_06804.1_g00003.1, Sme2.5_06805.1_g00003.1, Sme2.5_06806.1_g00002.1, Sme2.5_06807.1_g00002.1, Sme2.5_06807.1_g00004.1, Sme2.5_06808.1_g00003.1,
Sme2.5_06811.1_g00002.1, Sme2.5_06811.1_g00003.1, Sme2.5_06815.1_g00003.1, Sme2.5_06817.1_g00003.1, Sme2.5_06818.1_g00001.1, Sme2.5_06823.1_g00001.1, Sme2.5_06823.1_g00002.1, Sme2.5_06827.1_g00001.1, Sme2.5_06828.1_g00002.1, Sme2.5_06830.1_g00002.1, Sme2.5_06832.1_g00001.1, Sme2.5_06832.1_g00003.1, Sme2.5_06836.1_g00002.1, Sme2.5_06837.1_g00001.1, Sme2.5_06842.1_g00001.1, Sme2.5_06848.1_g00003.1, Sme2.5_06851.1_g00002.1, Sme2.5_06853.1_g00002.1, Sme2.5_06854.1_g00003.1, Sme2.5_06868.1_g00001.1, Sme2.5_06870.1_g00005.1, Sme2.5_06871.1_g00001.1, Sme2.5_06873.1_g00007.1, Sme2.5_06874.1_g00001.1, Sme2.5_06874.1_g00005.1,
Sme2.5_06877.1_g00002.1, Sme2.5_06879.1_g00003.1, Sme2.5_06887.1_g00002.1, Sme2.5_06891.1_g00003.1, Sme2.5_06895.1_g00004.1, Sme2.5_06895.1_g00005.1, Sme2.5_06898.1_g00007.1, Sme2.5_06900.1_g00002.1, Sme2.5_06900.1_g00003.1, Sme2.5_06903.1_g00002.1, Sme2.5_06908.1_g00001.1, Sme2.5_06913.1_g00005.1, Sme2.5_06915.1_g00002.1, Sme2.5_06917.1_g00002.1, Sme2.5_06918.1_g00003.1, Sme2.5_06919.1_g00005.1, Sme2.5_06921.1_g00003.1, Sme2.5_06921.1_g00004.1, Sme2.5_06924.1_g00001.1, Sme2.5_06925.1_g00001.1, Sme2.5_06925.1_g00002.1, Sme2.5_06927.1_g00004.1, Sme2.5_06927.1_g00006.1, Sme2.5_06929.1_g00001.1, Sme2.5_06930.1_g00002.1,
Sme2.5_06930.1_g00004.1, Sme2.5_06931.1_g00002.1, Sme2.5_06940.1_g00002.1, Sme2.5_06943.1_g00001.1, Sme2.5_06943.1_g00002.1, Sme2.5_06944.1_g00002.1, Sme2.5_06953.1_g00006.1, Sme2.5_06953.1_g00007.1, Sme2.5_06954.1_g00001.1, Sme2.5_06958.1_g00002.1, Sme2.5_06958.1_g00003.1, Sme2.5_06959.1_g00001.1, Sme2.5_06965.1_g00002.1, Sme2.5_06965.1_g00006.1, Sme2.5_06968.1_g00001.1, Sme2.5_06972.1_g00001.1, Sme2.5_06975.1_g00001.1, Sme2.5_06976.1_g00002.1, Sme2.5_06980.1_g00002.1, Sme2.5_06984.1_g00001.1, Sme2.5_06987.1_g00005.1, Sme2.5_06988.1_g00002.1, Sme2.5_06988.1_g00003.1, Sme2.5_06991.1_g00003.1, Sme2.5_06992.1_g00002.1,
Sme2.5_06993.1_g00001.1, Sme2.5_06994.1_g00001.1, Sme2.5_06996.1_g00004.1, Sme2.5_06999.1_g00003.1, Sme2.5_07005.1_g00001.1, Sme2.5_07006.1_g00003.1, Sme2.5_07006.1_g00004.1, Sme2.5_07008.1_g00002.1, Sme2.5_07016.1_g00001.1, Sme2.5_07017.1_g00002.1, Sme2.5_07018.1_g00011.1, Sme2.5_07023.1_g00004.1, Sme2.5_07024.1_g00003.1, Sme2.5_07028.1_g00001.1, Sme2.5_07031.1_g00001.1, Sme2.5_07032.1_g00002.1, Sme2.5_07035.1_g00004.1, Sme2.5_07037.1_g00003.1, Sme2.5_07043.1_g00002.1, Sme2.5_07044.1_g00002.1, Sme2.5_07047.1_g00002.1, Sme2.5_07048.1_g00002.1, Sme2.5_07049.1_g00002.1, Sme2.5_07050.1_g00001.1, Sme2.5_07055.1_g00008.1,
Sme2.5_07055.1_g00009.1, Sme2.5_07055.1_g00010.1, Sme2.5_07058.1_g00001.1, Sme2.5_07062.1_g00002.1, Sme2.5_07063.1_g00002.1, Sme2.5_07064.1_g00001.1, Sme2.5_07069.1_g00003.1, Sme2.5_07070.1_g00004.1, Sme2.5_07075.1_g00003.1, Sme2.5_07076.1_g00002.1, Sme2.5_07078.1_g00002.1, Sme2.5_07081.1_g00005.1, Sme2.5_07083.1_g00005.1, Sme2.5_07084.1_g00003.1, Sme2.5_07093.1_g00003.1, Sme2.5_07094.1_g00003.1, Sme2.5_07104.1_g00003.1, Sme2.5_07109.1_g00003.1, Sme2.5_07111.1_g00002.1, Sme2.5_07112.1_g00002.1, Sme2.5_07114.1_g00002.1, Sme2.5_07115.1_g00001.1, Sme2.5_07116.1_g00001.1, Sme2.5_07116.1_g00002.1, Sme2.5_07116.1_g00004.1,
Sme2.5_07119.1_g00001.1, Sme2.5_07119.1_g00004.1, Sme2.5_07121.1_g00002.1, Sme2.5_07127.1_g00003.1, Sme2.5_07127.1_g00004.1, Sme2.5_07128.1_g00001.1, Sme2.5_07131.1_g00003.1, Sme2.5_07141.1_g00002.1, Sme2.5_07144.1_g00001.1, Sme2.5_07148.1_g00001.1, Sme2.5_07155.1_g00002.1, Sme2.5_07156.1_g00001.1, Sme2.5_07166.1_g00003.1, Sme2.5_07171.1_g00005.1, Sme2.5_07171.1_g00006.1, Sme2.5_07173.1_g00001.1, Sme2.5_07173.1_g00002.1, Sme2.5_07176.1_g00002.1, Sme2.5_07181.1_g00003.1, Sme2.5_07181.1_g00006.1, Sme2.5_07182.1_g00003.1, Sme2.5_07186.1_g00003.1, Sme2.5_07187.1_g00002.1, Sme2.5_07188.1_g00001.1, Sme2.5_07192.1_g00004.1,
Sme2.5_07193.1_g00002.1, Sme2.5_07200.1_g00003.1, Sme2.5_07207.1_g00003.1, Sme2.5_07209.1_g00001.1, Sme2.5_07212.1_g00001.1, Sme2.5_07212.1_g00002.1, Sme2.5_07213.1_g00001.1, Sme2.5_07213.1_g00003.1, Sme2.5_07222.1_g00002.1, Sme2.5_07233.1_g00005.1, Sme2.5_07237.1_g00004.1, Sme2.5_07239.1_g00005.1, Sme2.5_07243.1_g00001.1, Sme2.5_07243.1_g00003.1, Sme2.5_07251.1_g00003.1, Sme2.5_07251.1_g00004.1, Sme2.5_07257.1_g00006.1, Sme2.5_07258.1_g00003.1, Sme2.5_07259.1_g00005.1, Sme2.5_07264.1_g00001.1, Sme2.5_07271.1_g00003.1, Sme2.5_07274.1_g00001.1, Sme2.5_07288.1_g00003.1, Sme2.5_07292.1_g00001.1, Sme2.5_07293.1_g00004.1,
Sme2.5_07296.1_g00002.1, Sme2.5_07299.1_g00004.1, Sme2.5_07301.1_g00003.1, Sme2.5_07304.1_g00001.1, Sme2.5_07307.1_g00004.1, Sme2.5_07314.1_g00001.1, Sme2.5_07318.1_g00002.1, Sme2.5_07322.1_g00002.1, Sme2.5_07325.1_g00001.1, Sme2.5_07329.1_g00003.1, Sme2.5_07339.1_g00001.1, Sme2.5_07344.1_g00001.1, Sme2.5_07347.1_g00002.1, Sme2.5_07348.1_g00001.1, Sme2.5_07360.1_g00002.1, Sme2.5_07361.1_g00001.1, Sme2.5_07364.1_g00003.1, Sme2.5_07368.1_g00001.1, Sme2.5_07370.1_g00001.1, Sme2.5_07373.1_g00002.1, Sme2.5_07375.1_g00003.1, Sme2.5_07381.1_g00001.1, Sme2.5_07381.1_g00002.1, Sme2.5_07387.1_g00001.1, Sme2.5_07389.1_g00003.1,
Sme2.5_07394.1_g00002.1, Sme2.5_07400.1_g00003.1, Sme2.5_07402.1_g00002.1, Sme2.5_07406.1_g00001.1, Sme2.5_07407.1_g00003.1, Sme2.5_07408.1_g00004.1, Sme2.5_07410.1_g00001.1, Sme2.5_07413.1_g00001.1, Sme2.5_07413.1_g00002.1, Sme2.5_07415.1_g00002.1, Sme2.5_07425.1_g00002.1, Sme2.5_07427.1_g00004.1, Sme2.5_07436.1_g00001.1, Sme2.5_07436.1_g00002.1, Sme2.5_07436.1_g00007.1, Sme2.5_07436.1_g00009.1, Sme2.5_07438.1_g00001.1, Sme2.5_07438.1_g00005.1, Sme2.5_07438.1_g00006.1, Sme2.5_07438.1_g00007.1, Sme2.5_07441.1_g00002.1, Sme2.5_07454.1_g00005.1, Sme2.5_07454.1_g00006.1, Sme2.5_07460.1_g00002.1, Sme2.5_07463.1_g00001.1,
Sme2.5_07463.1_g00002.1, Sme2.5_07463.1_g00003.1, Sme2.5_07464.1_g00003.1, Sme2.5_07466.1_g00002.1, Sme2.5_07467.1_g00004.1, Sme2.5_07469.1_g00003.1, Sme2.5_07484.1_g00003.1, Sme2.5_07484.1_g00004.1, Sme2.5_07486.1_g00002.1, Sme2.5_07486.1_g00003.1, Sme2.5_07488.1_g00003.1, Sme2.5_07494.1_g00003.1, Sme2.5_07505.1_g00004.1, Sme2.5_07506.1_g00003.1, Sme2.5_07511.1_g00001.1, Sme2.5_07520.1_g00001.1, Sme2.5_07520.1_g00002.1, Sme2.5_07524.1_g00002.1, Sme2.5_07524.1_g00003.1, Sme2.5_07530.1_g00005.1, Sme2.5_07543.1_g00001.1, Sme2.5_07543.1_g00002.1, Sme2.5_07549.1_g00001.1, Sme2.5_07558.1_g00001.1, Sme2.5_07558.1_g00002.1,
Sme2.5_07559.1_g00001.1, Sme2.5_07561.1_g00001.1, Sme2.5_07562.1_g00002.1, Sme2.5_07569.1_g00005.1, Sme2.5_07570.1_g00001.1, Sme2.5_07574.1_g00004.1, Sme2.5_07579.1_g00005.1, Sme2.5_07580.1_g00003.1, Sme2.5_07582.1_g00002.1, Sme2.5_07583.1_g00002.1, Sme2.5_07589.1_g00003.1, Sme2.5_07591.1_g00003.1, Sme2.5_07594.1_g00002.1, Sme2.5_07596.1_g00001.1, Sme2.5_07597.1_g00002.1, Sme2.5_07599.1_g00002.1, Sme2.5_07601.1_g00002.1, Sme2.5_07603.1_g00002.1, Sme2.5_07604.1_g00002.1, Sme2.5_07604.1_g00003.1, Sme2.5_07625.1_g00001.1, Sme2.5_07632.1_g00002.1, Sme2.5_07634.1_g00003.1, Sme2.5_07642.1_g00002.1, Sme2.5_07643.1_g00005.1,
Sme2.5_07645.1_g00003.1, Sme2.5_07670.1_g00005.1, Sme2.5_07682.1_g00004.1, Sme2.5_07682.1_g00005.1, Sme2.5_07686.1_g00001.1, Sme2.5_07695.1_g00004.1, Sme2.5_07695.1_g00005.1, Sme2.5_07696.1_g00004.1, Sme2.5_07698.1_g00003.1, Sme2.5_07707.1_g00001.1, Sme2.5_07708.1_g00001.1, Sme2.5_07714.1_g00003.1, Sme2.5_07716.1_g00001.1, Sme2.5_07724.1_g00002.1, Sme2.5_07725.1_g00002.1, Sme2.5_07733.1_g00001.1, Sme2.5_07733.1_g00002.1, Sme2.5_07745.1_g00002.1, Sme2.5_07746.1_g00003.1, Sme2.5_07753.1_g00001.1, Sme2.5_07759.1_g00003.1, Sme2.5_07764.1_g00001.1, Sme2.5_07766.1_g00004.1, Sme2.5_07771.1_g00006.1, Sme2.5_07771.1_g00010.1,
Sme2.5_07776.1_g00002.1, Sme2.5_07779.1_g00003.1, Sme2.5_07780.1_g00002.1, Sme2.5_07784.1_g00002.1, Sme2.5_07787.1_g00001.1, Sme2.5_07788.1_g00003.1, Sme2.5_07790.1_g00006.1, Sme2.5_07796.1_g00003.1, Sme2.5_07798.1_g00002.1, Sme2.5_07799.1_g00002.1, Sme2.5_07803.1_g00003.1, Sme2.5_07811.1_g00003.1, Sme2.5_07813.1_g00001.1, Sme2.5_07813.1_g00002.1, Sme2.5_07813.1_g00004.1, Sme2.5_07821.1_g00003.1, Sme2.5_07830.1_g00001.1, Sme2.5_07836.1_g00004.1, Sme2.5_07837.1_g00003.1, Sme2.5_07845.1_g00003.1, Sme2.5_07845.1_g00004.1, Sme2.5_07845.1_g00005.1, Sme2.5_07853.1_g00001.1, Sme2.5_07853.1_g00003.1, Sme2.5_07859.1_g00001.1,
Sme2.5_07867.1_g00003.1, Sme2.5_07870.1_g00003.1, Sme2.5_07870.1_g00006.1, Sme2.5_07872.1_g00001.1, Sme2.5_07876.1_g00001.1, Sme2.5_07876.1_g00002.1, Sme2.5_07877.1_g00002.1, Sme2.5_07878.1_g00004.1, Sme2.5_07880.1_g00002.1, Sme2.5_07892.1_g00001.1, Sme2.5_07894.1_g00001.1, Sme2.5_07897.1_g00003.1, Sme2.5_07902.1_g00002.1, Sme2.5_07905.1_g00001.1, Sme2.5_07915.1_g00002.1, Sme2.5_07916.1_g00004.1, Sme2.5_07920.1_g00001.1, Sme2.5_07922.1_g00001.1, Sme2.5_07923.1_g00001.1, Sme2.5_07924.1_g00001.1, Sme2.5_07927.1_g00003.1, Sme2.5_07941.1_g00006.1, Sme2.5_07945.1_g00003.1, Sme2.5_07947.1_g00003.1, Sme2.5_07951.1_g00001.1,
Sme2.5_07951.1_g00002.1, Sme2.5_07953.1_g00002.1, Sme2.5_07953.1_g00004.1, Sme2.5_07953.1_g00005.1, Sme2.5_07959.1_g00001.1, Sme2.5_07964.1_g00002.1, Sme2.5_07978.1_g00001.1, Sme2.5_07981.1_g00001.1, Sme2.5_07989.1_g00002.1, Sme2.5_07991.1_g00002.1, Sme2.5_07995.1_g00002.1, Sme2.5_08015.1_g00005.1, Sme2.5_08019.1_g00005.1, Sme2.5_08041.1_g00002.1, Sme2.5_08042.1_g00001.1, Sme2.5_08043.1_g00002.1, Sme2.5_08049.1_g00002.1, Sme2.5_08053.1_g00004.1, Sme2.5_08058.1_g00004.1, Sme2.5_08077.1_g00002.1, Sme2.5_08078.1_g00002.1, Sme2.5_08086.1_g00001.1, Sme2.5_08087.1_g00004.1, Sme2.5_08089.1_g00002.1, Sme2.5_08098.1_g00001.1,
Sme2.5_08100.1_g00002.1, Sme2.5_08104.1_g00002.1, Sme2.5_08105.1_g00003.1, Sme2.5_08122.1_g00002.1, Sme2.5_08124.1_g00003.1, Sme2.5_08129.1_g00001.1, Sme2.5_08141.1_g00003.1, Sme2.5_08142.1_g00002.1, Sme2.5_08144.1_g00007.1, Sme2.5_08145.1_g00001.1, Sme2.5_08147.1_g00004.1, Sme2.5_08151.1_g00001.1, Sme2.5_08155.1_g00004.1, Sme2.5_08164.1_g00001.1, Sme2.5_08167.1_g00002.1, Sme2.5_08167.1_g00003.1, Sme2.5_08168.1_g00003.1, Sme2.5_08171.1_g00001.1, Sme2.5_08179.1_g00001.1, Sme2.5_08185.1_g00001.1, Sme2.5_08185.1_g00002.1, Sme2.5_08186.1_g00001.1, Sme2.5_08187.1_g00007.1, Sme2.5_08189.1_g00003.1, Sme2.5_08192.1_g00003.1,
Sme2.5_08193.1_g00001.1, Sme2.5_08193.1_g00003.1, Sme2.5_08198.1_g00001.1, Sme2.5_08200.1_g00002.1, Sme2.5_08205.1_g00002.1, Sme2.5_08211.1_g00006.1, Sme2.5_08218.1_g00003.1, Sme2.5_08228.1_g00001.1, Sme2.5_08230.1_g00004.1, Sme2.5_08231.1_g00003.1, Sme2.5_08233.1_g00003.1, Sme2.5_08245.1_g00004.1, Sme2.5_08252.1_g00002.1, Sme2.5_08254.1_g00001.1, Sme2.5_08259.1_g00001.1, Sme2.5_08259.1_g00002.1, Sme2.5_08260.1_g00002.1, Sme2.5_08274.1_g00004.1, Sme2.5_08279.1_g00001.1, Sme2.5_08282.1_g00001.1, Sme2.5_08283.1_g00003.1, Sme2.5_08294.1_g00002.1, Sme2.5_08299.1_g00003.1, Sme2.5_08301.1_g00002.1, Sme2.5_08313.1_g00004.1,
Sme2.5_08315.1_g00002.1, Sme2.5_08321.1_g00002.1, Sme2.5_08323.1_g00003.1, Sme2.5_08324.1_g00003.1, Sme2.5_08331.1_g00001.1, Sme2.5_08333.1_g00001.1, Sme2.5_08343.1_g00001.1, Sme2.5_08344.1_g00001.1, Sme2.5_08344.1_g00003.1, Sme2.5_08347.1_g00002.1, Sme2.5_08350.1_g00002.1, Sme2.5_08353.1_g00001.1, Sme2.5_08366.1_g00003.1, Sme2.5_08371.1_g00003.1, Sme2.5_08376.1_g00004.1, Sme2.5_08377.1_g00005.1, Sme2.5_08379.1_g00001.1, Sme2.5_08379.1_g00004.1, Sme2.5_08381.1_g00001.1, Sme2.5_08390.1_g00002.1, Sme2.5_08394.1_g00002.1, Sme2.5_08395.1_g00001.1, Sme2.5_08400.1_g00002.1, Sme2.5_08400.1_g00003.1, Sme2.5_08408.1_g00003.1,
Sme2.5_08408.1_g00004.1, Sme2.5_08413.1_g00003.1, Sme2.5_08417.1_g00002.1, Sme2.5_08417.1_g00003.1, Sme2.5_08423.1_g00001.1, Sme2.5_08427.1_g00001.1, Sme2.5_08432.1_g00003.1, Sme2.5_08454.1_g00001.1, Sme2.5_08454.1_g00002.1, Sme2.5_08457.1_g00002.1, Sme2.5_08458.1_g00001.1, Sme2.5_08461.1_g00002.1, Sme2.5_08462.1_g00001.1, Sme2.5_08462.1_g00002.1, Sme2.5_08466.1_g00001.1, Sme2.5_08467.1_g00005.1, Sme2.5_08468.1_g00002.1, Sme2.5_08471.1_g00002.1, Sme2.5_08473.1_g00002.1, Sme2.5_08474.1_g00004.1, Sme2.5_08474.1_g00005.1, Sme2.5_08479.1_g00003.1, Sme2.5_08480.1_g00003.1, Sme2.5_08481.1_g00001.1, Sme2.5_08494.1_g00003.1,
Sme2.5_08495.1_g00003.1, Sme2.5_08495.1_g00005.1, Sme2.5_08503.1_g00005.1, Sme2.5_08504.1_g00001.1, Sme2.5_08504.1_g00002.1, Sme2.5_08507.1_g00001.1, Sme2.5_08509.1_g00001.1, Sme2.5_08511.1_g00004.1, Sme2.5_08512.1_g00002.1, Sme2.5_08514.1_g00001.1, Sme2.5_08515.1_g00005.1, Sme2.5_08515.1_g00006.1, Sme2.5_08517.1_g00003.1, Sme2.5_08521.1_g00002.1, Sme2.5_08527.1_g00003.1, Sme2.5_08538.1_g00001.1, Sme2.5_08549.1_g00001.1, Sme2.5_08550.1_g00001.1, Sme2.5_08555.1_g00002.1, Sme2.5_08555.1_g00003.1, Sme2.5_08555.1_g00006.1, Sme2.5_08558.1_g00002.1, Sme2.5_08558.1_g00004.1, Sme2.5_08561.1_g00005.1, Sme2.5_08565.1_g00004.1,
Sme2.5_08567.1_g00003.1, Sme2.5_08571.1_g00004.1, Sme2.5_08573.1_g00002.1, Sme2.5_08585.1_g00003.1, Sme2.5_08585.1_g00004.1, Sme2.5_08594.1_g00003.1, Sme2.5_08600.1_g00003.1, Sme2.5_08602.1_g00001.1, Sme2.5_08605.1_g00001.1, Sme2.5_08607.1_g00003.1, Sme2.5_08610.1_g00002.1, Sme2.5_08614.1_g00005.1, Sme2.5_08615.1_g00001.1, Sme2.5_08629.1_g00001.1, Sme2.5_08631.1_g00003.1, Sme2.5_08637.1_g00003.1, Sme2.5_08638.1_g00003.1, Sme2.5_08638.1_g00004.1, Sme2.5_08642.1_g00004.1, Sme2.5_08644.1_g00002.1, Sme2.5_08653.1_g00001.1, Sme2.5_08658.1_g00001.1, Sme2.5_08665.1_g00002.1, Sme2.5_08678.1_g00003.1, Sme2.5_08689.1_g00003.1,
Sme2.5_08705.1_g00003.1, Sme2.5_08707.1_g00001.1, Sme2.5_08709.1_g00002.1, Sme2.5_08713.1_g00004.1, Sme2.5_08714.1_g00002.1, Sme2.5_08719.1_g00002.1, Sme2.5_08719.1_g00003.1, Sme2.5_08727.1_g00001.1, Sme2.5_08730.1_g00001.1, Sme2.5_08731.1_g00003.1, Sme2.5_08743.1_g00001.1, Sme2.5_08743.1_g00002.1, Sme2.5_08745.1_g00001.1, Sme2.5_08748.1_g00002.1, Sme2.5_08749.1_g00003.1, Sme2.5_08756.1_g00004.1, Sme2.5_08759.1_g00004.1, Sme2.5_08763.1_g00002.1, Sme2.5_08767.1_g00003.1, Sme2.5_08772.1_g00002.1, Sme2.5_08779.1_g00001.1, Sme2.5_08786.1_g00001.1, Sme2.5_08793.1_g00001.1, Sme2.5_08793.1_g00003.1, Sme2.5_08798.1_g00003.1,
Sme2.5_08800.1_g00003.1, Sme2.5_08802.1_g00001.1, Sme2.5_08807.1_g00004.1, Sme2.5_08807.1_g00005.1, Sme2.5_08813.1_g00002.1, Sme2.5_08814.1_g00003.1, Sme2.5_08814.1_g00004.1, Sme2.5_08815.1_g00002.1, Sme2.5_08815.1_g00004.1, Sme2.5_08817.1_g00003.1, Sme2.5_08818.1_g00003.1, Sme2.5_08818.1_g00004.1, Sme2.5_08820.1_g00001.1, Sme2.5_08820.1_g00002.1, Sme2.5_08821.1_g00002.1, Sme2.5_08823.1_g00003.1, Sme2.5_08829.1_g00002.1, Sme2.5_08832.1_g00001.1, Sme2.5_08832.1_g00002.1, Sme2.5_08833.1_g00001.1, Sme2.5_08838.1_g00001.1, Sme2.5_08843.1_g00001.1, Sme2.5_08843.1_g00002.1, Sme2.5_08845.1_g00002.1, Sme2.5_08847.1_g00001.1,
Sme2.5_08849.1_g00001.1, Sme2.5_08853.1_g00002.1, Sme2.5_08854.1_g00001.1, Sme2.5_08854.1_g00003.1, Sme2.5_08864.1_g00001.1, Sme2.5_08872.1_g00002.1, Sme2.5_08882.1_g00002.1, Sme2.5_08883.1_g00002.1, Sme2.5_08895.1_g00001.1, Sme2.5_08898.1_g00001.1, Sme2.5_08900.1_g00002.1, Sme2.5_08907.1_g00001.1, Sme2.5_08907.1_g00006.1, Sme2.5_08909.1_g00006.1, Sme2.5_08909.1_g00007.1, Sme2.5_08914.1_g00002.1, Sme2.5_08916.1_g00006.1, Sme2.5_08918.1_g00003.1, Sme2.5_08920.1_g00004.1, Sme2.5_08921.1_g00002.1, Sme2.5_08921.1_g00003.1, Sme2.5_08926.1_g00001.1, Sme2.5_08927.1_g00002.1, Sme2.5_08931.1_g00002.1, Sme2.5_08934.1_g00002.1,
Sme2.5_08939.1_g00002.1, Sme2.5_08941.1_g00001.1, Sme2.5_08941.1_g00002.1, Sme2.5_08943.1_g00004.1, Sme2.5_08945.1_g00006.1, Sme2.5_08946.1_g00003.1, Sme2.5_08949.1_g00002.1, Sme2.5_08949.1_g00003.1, Sme2.5_08950.1_g00008.1, Sme2.5_08954.1_g00002.1, Sme2.5_08959.1_g00001.1, Sme2.5_08960.1_g00002.1, Sme2.5_08964.1_g00002.1, Sme2.5_08966.1_g00004.1, Sme2.5_08967.1_g00003.1, Sme2.5_08974.1_g00001.1, Sme2.5_08974.1_g00002.1, Sme2.5_08975.1_g00001.1, Sme2.5_08980.1_g00001.1, Sme2.5_08985.1_g00002.1, Sme2.5_08992.1_g00004.1, Sme2.5_08994.1_g00001.1, Sme2.5_08994.1_g00003.1, Sme2.5_08996.1_g00003.1, Sme2.5_08999.1_g00001.1,
Sme2.5_08999.1_g00003.1, Sme2.5_09002.1_g00001.1, Sme2.5_09005.1_g00001.1, Sme2.5_09005.1_g00003.1, Sme2.5_09007.1_g00003.1, Sme2.5_09009.1_g00002.1, Sme2.5_09011.1_g00003.1, Sme2.5_09014.1_g00002.1, Sme2.5_09021.1_g00002.1, Sme2.5_09025.1_g00002.1, Sme2.5_09030.1_g00001.1, Sme2.5_09031.1_g00002.1, Sme2.5_09038.1_g00003.1, Sme2.5_09039.1_g00001.1, Sme2.5_09044.1_g00001.1, Sme2.5_09048.1_g00003.1, Sme2.5_09049.1_g00001.1, Sme2.5_09049.1_g00002.1, Sme2.5_09056.1_g00003.1, Sme2.5_09060.1_g00001.1, Sme2.5_09064.1_g00002.1, Sme2.5_09068.1_g00004.1, Sme2.5_09073.1_g00001.1, Sme2.5_09079.1_g00002.1, Sme2.5_09080.1_g00001.1,
Sme2.5_09086.1_g00002.1, Sme2.5_09091.1_g00002.1, Sme2.5_09093.1_g00003.1, Sme2.5_09098.1_g00001.1, Sme2.5_09102.1_g00002.1, Sme2.5_09103.1_g00003.1, Sme2.5_09128.1_g00004.1, Sme2.5_09129.1_g00001.1, Sme2.5_09133.1_g00001.1, Sme2.5_09133.1_g00003.1, Sme2.5_09141.1_g00001.1, Sme2.5_09143.1_g00003.1, Sme2.5_09146.1_g00002.1, Sme2.5_09146.1_g00005.1, Sme2.5_09148.1_g00001.1, Sme2.5_09149.1_g00002.1, Sme2.5_09156.1_g00002.1, Sme2.5_09158.1_g00001.1, Sme2.5_09160.1_g00008.1, Sme2.5_09161.1_g00001.1, Sme2.5_09163.1_g00001.1, Sme2.5_09165.1_g00001.1, Sme2.5_09165.1_g00002.1, Sme2.5_09168.1_g00002.1, Sme2.5_09175.1_g00002.1,
Sme2.5_09182.1_g00002.1, Sme2.5_09184.1_g00002.1, Sme2.5_09187.1_g00002.1, Sme2.5_09202.1_g00002.1, Sme2.5_09203.1_g00001.1, Sme2.5_09206.1_g00003.1, Sme2.5_09206.1_g00004.1, Sme2.5_09210.1_g00002.1, Sme2.5_09212.1_g00004.1, Sme2.5_09213.1_g00002.1, Sme2.5_09218.1_g00001.1, Sme2.5_09221.1_g00001.1, Sme2.5_09222.1_g00006.1, Sme2.5_09226.1_g00001.1, Sme2.5_09229.1_g00001.1, Sme2.5_09230.1_g00001.1, Sme2.5_09233.1_g00001.1, Sme2.5_09236.1_g00003.1, Sme2.5_09237.1_g00002.1, Sme2.5_09238.1_g00002.1, Sme2.5_09241.1_g00002.1, Sme2.5_09247.1_g00002.1, Sme2.5_09248.1_g00002.1, Sme2.5_09268.1_g00001.1, Sme2.5_09282.1_g00002.1,
Sme2.5_09288.1_g00001.1, Sme2.5_09288.1_g00003.1, Sme2.5_09299.1_g00002.1, Sme2.5_09303.1_g00001.1, Sme2.5_09308.1_g00003.1, Sme2.5_09308.1_g00004.1, Sme2.5_09314.1_g00002.1, Sme2.5_09316.1_g00001.1, Sme2.5_09320.1_g00001.1, Sme2.5_09320.1_g00002.1, Sme2.5_09328.1_g00001.1, Sme2.5_09345.1_g00002.1, Sme2.5_09349.1_g00001.1, Sme2.5_09358.1_g00002.1, Sme2.5_09365.1_g00004.1, Sme2.5_09365.1_g00005.1, Sme2.5_09374.1_g00001.1, Sme2.5_09377.1_g00002.1, Sme2.5_09377.1_g00003.1, Sme2.5_09389.1_g00003.1, Sme2.5_09392.1_g00001.1, Sme2.5_09398.1_g00001.1, Sme2.5_09398.1_g00002.1, Sme2.5_09407.1_g00001.1, Sme2.5_09407.1_g00002.1,
Sme2.5_09412.1_g00001.1, Sme2.5_09421.1_g00001.1, Sme2.5_09429.1_g00002.1, Sme2.5_09460.1_g00002.1, Sme2.5_09466.1_g00003.1, Sme2.5_09469.1_g00003.1, Sme2.5_09472.1_g00003.1, Sme2.5_09475.1_g00003.1, Sme2.5_09477.1_g00001.1, Sme2.5_09478.1_g00002.1, Sme2.5_09479.1_g00001.1, Sme2.5_09491.1_g00002.1, Sme2.5_09495.1_g00001.1, Sme2.5_09495.1_g00002.1, Sme2.5_09497.1_g00001.1, Sme2.5_09507.1_g00002.1, Sme2.5_09509.1_g00003.1, Sme2.5_09513.1_g00001.1, Sme2.5_09520.1_g00001.1, Sme2.5_09526.1_g00001.1, Sme2.5_09535.1_g00001.1, Sme2.5_09539.1_g00001.1, Sme2.5_09564.1_g00002.1, Sme2.5_09565.1_g00001.1, Sme2.5_09565.1_g00002.1,
Sme2.5_09571.1_g00001.1, Sme2.5_09584.1_g00001.1, Sme2.5_09584.1_g00002.1, Sme2.5_09590.1_g00003.1, Sme2.5_09590.1_g00004.1, Sme2.5_09591.1_g00002.1, Sme2.5_09594.1_g00002.1, Sme2.5_09600.1_g00004.1, Sme2.5_09604.1_g00001.1, Sme2.5_09604.1_g00002.1, Sme2.5_09607.1_g00001.1, Sme2.5_09607.1_g00002.1, Sme2.5_09608.1_g00002.1, Sme2.5_09610.1_g00001.1, Sme2.5_09611.1_g00004.1, Sme2.5_09615.1_g00002.1, Sme2.5_09617.1_g00004.1, Sme2.5_09622.1_g00002.1, Sme2.5_09623.1_g00003.1, Sme2.5_09630.1_g00001.1, Sme2.5_09630.1_g00002.1, Sme2.5_09638.1_g00002.1, Sme2.5_09640.1_g00001.1, Sme2.5_09641.1_g00002.1, Sme2.5_09641.1_g00004.1,
Sme2.5_09645.1_g00001.1, Sme2.5_09648.1_g00001.1, Sme2.5_09649.1_g00001.1, Sme2.5_09656.1_g00002.1, Sme2.5_09656.1_g00003.1, Sme2.5_09659.1_g00002.1, Sme2.5_09665.1_g00001.1, Sme2.5_09669.1_g00005.1, Sme2.5_09676.1_g00004.1, Sme2.5_09677.1_g00003.1, Sme2.5_09678.1_g00001.1, Sme2.5_09681.1_g00001.1, Sme2.5_09687.1_g00002.1, Sme2.5_09690.1_g00002.1, Sme2.5_09696.1_g00002.1, Sme2.5_09709.1_g00004.1, Sme2.5_09715.1_g00002.1, Sme2.5_09727.1_g00002.1, Sme2.5_09729.1_g00001.1, Sme2.5_09734.1_g00002.1, Sme2.5_09737.1_g00001.1, Sme2.5_09741.1_g00004.1, Sme2.5_09743.1_g00002.1, Sme2.5_09744.1_g00003.1, Sme2.5_09746.1_g00003.1,
Sme2.5_09746.1_g00004.1, Sme2.5_09750.1_g00002.1, Sme2.5_09751.1_g00002.1, Sme2.5_09751.1_g00003.1, Sme2.5_09755.1_g00001.1, Sme2.5_09768.1_g00002.1, Sme2.5_09769.1_g00001.1, Sme2.5_09774.1_g00002.1, Sme2.5_09778.1_g00001.1, Sme2.5_09778.1_g00004.1, Sme2.5_09785.1_g00002.1, Sme2.5_09787.1_g00003.1, Sme2.5_09793.1_g00003.1, Sme2.5_09797.1_g00002.1, Sme2.5_09797.1_g00003.1, Sme2.5_09798.1_g00001.1, Sme2.5_09799.1_g00001.1, Sme2.5_09800.1_g00003.1, Sme2.5_09801.1_g00001.1, Sme2.5_09801.1_g00003.1, Sme2.5_09802.1_g00002.1, Sme2.5_09807.1_g00001.1, Sme2.5_09807.1_g00003.1, Sme2.5_09807.1_g00004.1, Sme2.5_09809.1_g00001.1,
Sme2.5_09817.1_g00002.1, Sme2.5_09833.1_g00002.1, Sme2.5_09833.1_g00004.1, Sme2.5_09837.1_g00004.1, Sme2.5_09840.1_g00002.1, Sme2.5_09846.1_g00001.1, Sme2.5_09846.1_g00002.1, Sme2.5_09849.1_g00001.1, Sme2.5_09851.1_g00003.1, Sme2.5_09853.1_g00002.1, Sme2.5_09856.1_g00003.1, Sme2.5_09856.1_g00004.1, Sme2.5_09864.1_g00001.1, Sme2.5_09865.1_g00003.1, Sme2.5_09870.1_g00002.1, Sme2.5_09874.1_g00001.1, Sme2.5_09887.1_g00003.1, Sme2.5_09897.1_g00002.1, Sme2.5_09914.1_g00002.1, Sme2.5_09935.1_g00001.1, Sme2.5_09941.1_g00003.1, Sme2.5_09941.1_g00004.1, Sme2.5_09945.1_g00002.1, Sme2.5_09948.1_g00004.1, Sme2.5_09954.1_g00002.1,
Sme2.5_09958.1_g00004.1, Sme2.5_09959.1_g00001.1, Sme2.5_09971.1_g00002.1, Sme2.5_09977.1_g00001.1, Sme2.5_09980.1_g00004.1, Sme2.5_09982.1_g00003.1, Sme2.5_09983.1_g00002.1, Sme2.5_09997.1_g00001.1, Sme2.5_09997.1_g00002.1, Sme2.5_09999.1_g00003.1, Sme2.5_10013.1_g00002.1, Sme2.5_10019.1_g00002.1, Sme2.5_10020.1_g00001.1, Sme2.5_10020.1_g00002.1, Sme2.5_10022.1_g00001.1, Sme2.5_10024.1_g00001.1, Sme2.5_10032.1_g00002.1, Sme2.5_10042.1_g00001.1, Sme2.5_10043.1_g00002.1, Sme2.5_10045.1_g00002.1, Sme2.5_10052.1_g00001.1, Sme2.5_10052.1_g00003.1, Sme2.5_10058.1_g00004.1, Sme2.5_10058.1_g00005.1, Sme2.5_10058.1_g00006.1,
Sme2.5_10070.1_g00001.1, Sme2.5_10072.1_g00004.1, Sme2.5_10072.1_g00005.1, Sme2.5_10082.1_g00003.1, Sme2.5_10086.1_g00003.1, Sme2.5_10086.1_g00004.1, Sme2.5_10087.1_g00003.1, Sme2.5_10087.1_g00004.1, Sme2.5_10095.1_g00002.1, Sme2.5_10095.1_g00004.1, Sme2.5_10096.1_g00003.1, Sme2.5_10098.1_g00004.1, Sme2.5_10107.1_g00002.1, Sme2.5_10108.1_g00002.1, Sme2.5_10109.1_g00002.1, Sme2.5_10109.1_g00003.1, Sme2.5_10123.1_g00001.1, Sme2.5_10123.1_g00006.1, Sme2.5_10123.1_g00007.1, Sme2.5_10130.1_g00001.1, Sme2.5_10133.1_g00002.1, Sme2.5_10136.1_g00001.1, Sme2.5_10136.1_g00002.1, Sme2.5_10137.1_g00002.1, Sme2.5_10140.1_g00003.1,
Sme2.5_10148.1_g00001.1, Sme2.5_10152.1_g00002.1, Sme2.5_10154.1_g00001.1, Sme2.5_10157.1_g00001.1, Sme2.5_10173.1_g00002.1, Sme2.5_10173.1_g00003.1, Sme2.5_10176.1_g00005.1, Sme2.5_10191.1_g00002.1, Sme2.5_10213.1_g00001.1, Sme2.5_10214.1_g00003.1, Sme2.5_10215.1_g00001.1, Sme2.5_10218.1_g00003.1, Sme2.5_10236.1_g00004.1, Sme2.5_10251.1_g00002.1, Sme2.5_10256.1_g00002.1, Sme2.5_10272.1_g00001.1, Sme2.5_10279.1_g00001.1, Sme2.5_10295.1_g00001.1, Sme2.5_10310.1_g00002.1, Sme2.5_10311.1_g00003.1, Sme2.5_10315.1_g00001.1, Sme2.5_10315.1_g00003.1, Sme2.5_10320.1_g00005.1, Sme2.5_10321.1_g00002.1, Sme2.5_10326.1_g00001.1,
Sme2.5_10330.1_g00003.1, Sme2.5_10330.1_g00004.1, Sme2.5_10339.1_g00004.1, Sme2.5_10343.1_g00002.1, Sme2.5_10346.1_g00003.1, Sme2.5_10359.1_g00002.1, Sme2.5_10360.1_g00004.1, Sme2.5_10371.1_g00002.1, Sme2.5_10376.1_g00002.1, Sme2.5_10379.1_g00003.1, Sme2.5_10384.1_g00001.1, Sme2.5_10388.1_g00002.1, Sme2.5_10394.1_g00002.1, Sme2.5_10395.1_g00001.1, Sme2.5_10396.1_g00001.1, Sme2.5_10408.1_g00001.1, Sme2.5_10411.1_g00001.1, Sme2.5_10411.1_g00002.1, Sme2.5_10415.1_g00005.1, Sme2.5_10417.1_g00003.1, Sme2.5_10418.1_g00002.1, Sme2.5_10429.1_g00001.1, Sme2.5_10430.1_g00001.1, Sme2.5_10431.1_g00001.1, Sme2.5_10432.1_g00002.1,
Sme2.5_10436.1_g00001.1, Sme2.5_10436.1_g00002.1, Sme2.5_10443.1_g00001.1, Sme2.5_10456.1_g00002.1, Sme2.5_10464.1_g00001.1, Sme2.5_10467.1_g00002.1, Sme2.5_10468.1_g00006.1, Sme2.5_10469.1_g00001.1, Sme2.5_10470.1_g00001.1, Sme2.5_10486.1_g00002.1, Sme2.5_10487.1_g00001.1, Sme2.5_10496.1_g00001.1, Sme2.5_10502.1_g00001.1, Sme2.5_10505.1_g00001.1, Sme2.5_10510.1_g00003.1, Sme2.5_10534.1_g00002.1, Sme2.5_10534.1_g00003.1, Sme2.5_10535.1_g00001.1, Sme2.5_10536.1_g00002.1, Sme2.5_10543.1_g00002.1, Sme2.5_10547.1_g00001.1, Sme2.5_10550.1_g00003.1, Sme2.5_10551.1_g00001.1, Sme2.5_10558.1_g00001.1, Sme2.5_10561.1_g00008.1,
Sme2.5_10574.1_g00002.1, Sme2.5_10584.1_g00003.1, Sme2.5_10591.1_g00001.1, Sme2.5_10601.1_g00001.1, Sme2.5_10605.1_g00001.1, Sme2.5_10608.1_g00002.1, Sme2.5_10616.1_g00002.1, Sme2.5_10625.1_g00001.1, Sme2.5_10633.1_g00001.1, Sme2.5_10633.1_g00002.1, Sme2.5_10635.1_g00001.1, Sme2.5_10639.1_g00003.1, Sme2.5_10639.1_g00004.1, Sme2.5_10640.1_g00001.1, Sme2.5_10641.1_g00003.1, Sme2.5_10645.1_g00002.1, Sme2.5_10649.1_g00003.1, Sme2.5_10649.1_g00004.1, Sme2.5_10649.1_g00005.1, Sme2.5_10665.1_g00001.1, Sme2.5_10667.1_g00001.1, Sme2.5_10673.1_g00001.1, Sme2.5_10679.1_g00001.1, Sme2.5_10683.1_g00003.1, Sme2.5_10690.1_g00002.1,
Sme2.5_10733.1_g00007.1, Sme2.5_10735.1_g00001.1, Sme2.5_10737.1_g00001.1, Sme2.5_10740.1_g00001.1, Sme2.5_10742.1_g00002.1, Sme2.5_10742.1_g00004.1, Sme2.5_10750.1_g00001.1, Sme2.5_10773.1_g00001.1, Sme2.5_10786.1_g00003.1, Sme2.5_10788.1_g00001.1, Sme2.5_10790.1_g00001.1, Sme2.5_10792.1_g00003.1, Sme2.5_10797.1_g00001.1, Sme2.5_10802.1_g00001.1, Sme2.5_10809.1_g00001.1, Sme2.5_10809.1_g00003.1, Sme2.5_10812.1_g00003.1, Sme2.5_10812.1_g00004.1, Sme2.5_10830.1_g00002.1, Sme2.5_10832.1_g00002.1, Sme2.5_10833.1_g00002.1, Sme2.5_10838.1_g00002.1, Sme2.5_10841.1_g00002.1, Sme2.5_10852.1_g00001.1, Sme2.5_10858.1_g00001.1
